Organism: Corallococcus carmarthensis. Proteins placed by automatic annotation (unreviewed entries).

Member: anhydro-N-acetylmuramic acid kinase (EC 2.7.1.170). Genes: anmK (D7X32_43580, A0A3A8JD60)
  1,6-anhydro-N-acetyl-beta-muramate + ATP + H2O = N-acetyl-D-muramate 6-phosphate + ADP + H(+) [RHEA:24952]
Member: N-acetylmuramic acid 6-phosphate etherase (EC 4.2.1.126). Genes: murQ (D7X32_43915, A0A3A8JRQ6)
  N-acetyl-D-muramate 6-phosphate + H2O = N-acetyl-D-glucosamine 6-phosphate + (R)-lactate [RHEA:26410]

Pathway: 1,6-anhydro-N-acetylmuramate degradation (amino-sugar metabolism) in Corallococcus carmarthensis.
